A KEGG organism pathway
Organism: Candidatus Vesicomyidisocius calyptogenae (Prokaryotes > Bacteria > other Gammaproteobacteria > Vesicomyidisocius)
Projected from a reference pathway through KEGG orthologs, so not all of it need apply to this organism.

Reaction sequence 1 (genes listed for only part of it)
1) CO2 + D-Ribulose 1,5-bisphosphate => 3-Phospho-D-glycerate. D-Ribulose 1,5-bisphosphate + CO2 + H2O <=> 2 3-Phospho-D-glycerate (R00024, EC 4.1.1.39). Catalysed by ribulose-bisphosphate carboxylase large chain: cbbM (COSY_0653).
2) 3-Phospho-D-glycerate => 3-Phospho-D-glyceroyl phosphate. ATP + 3-Phospho-D-glycerate <=> ADP + 3-Phospho-D-glyceroyl phosphate (R01512, EC 2.7.2.3). Catalysed by phosphoglycerate kinase: pgk (COSY_0072).
3) 3-Phospho-D-glyceroyl phosphate => D-Glyceraldehyde 3-phosphate. D-Glyceraldehyde 3-phosphate + Orthophosphate + NAD+ <=> 3-Phospho-D-glyceroyl phosphate + NADH + H+ (R01061, EC 1.2.1.12). Catalysed by glyceraldehyde 3-phosphate dehydrogenase (phosphorylating): gapA (COSY_0071).
4) D-Glyceraldehyde 3-phosphate <=> Glycerone phosphate (R01015, EC 5.3.1.1). Catalysed by triosephosphate isomerase (TIM): tpiA (COSY_0977).
5) D-Glyceraldehyde 3-phosphate + Glycerone phosphate => D-Fructose 1,6-bisphosphate. D-Fructose 1,6-bisphosphate <=> Glycerone phosphate + D-Glyceraldehyde 3-phosphate (R01068, EC 4.1.2.13). Catalysed by fructose-bisphosphate aldolase, class II: fbaA (COSY_0074).
6) D-Fructose 1,6-bisphosphate => D-Fructose 6-phosphate. Reaction R00762. No gene is listed for this step.
7) D-Fructose 6-phosphate + D-Glyceraldehyde 3-phosphate <=> D-Erythrose 4-phosphate + D-Xylulose 5-phosphate (R01067, EC 2.2.1.1). Catalysed by transketolase: tktA (COSY_0070).
8) D-Erythrose 4-phosphate + Glycerone phosphate => Sedoheptulose 1,7-bisphosphate. Sedoheptulose 1,7-bisphosphate <=> Glycerone phosphate + D-Erythrose 4-phosphate (R01829, EC 4.1.2.13). Catalysed by fructose-bisphosphate aldolase, class II: fbaA.
9) From the product of step 7: D-Erythrose 4-phosphate + D-Fructose 6-phosphate => Sedoheptulose 7-phosphate + D-Glyceraldehyde 3-phosphate. Reaction R08575. No gene is listed for this step.
10) From the product of step 8: Sedoheptulose 1,7-bisphosphate => Sedoheptulose 7-phosphate. Reaction R01845. No gene is listed for this step.
11) Sedoheptulose 7-phosphate + D-Glyceraldehyde 3-phosphate <=> D-Ribose 5-phosphate + D-Xylulose 5-phosphate (R01641, EC 2.2.1.1). Catalysed by transketolase: tktA.
12) D-Ribose 5-phosphate <=> D-Ribulose 5-phosphate (R01056, EC 5.3.1.6). Catalysed by ribose 5-phosphate isomerase A: rpiA (COSY_0220).
13) From the product of step 11: D-Xylulose 5-phosphate => D-Ribulose 5-phosphate. D-Ribulose 5-phosphate <=> D-Xylulose 5-phosphate (R01529, EC 5.1.3.1). Catalysed by ribulose-phosphate 3-epimerase: rpe (COSY_0970).
14) D-Ribulose 5-phosphate => D-Ribulose 1,5-bisphosphate. ATP + D-Ribulose 5-phosphate <=> ADP + D-Ribulose 1,5-bisphosphate (R01523, EC 2.7.1.19). Catalysed by phosphoribulokinase: prkB (COSY_0004).

Further reactions
(S)-Malate <=> Pyruvate + CO2. (S)-Malate + NADP+ <=> Pyruvate + CO2 + NADPH + H+ (R00216, EC 1.1.1.40). Catalysed by malate dehydrogenase (oxaloacetate-decarboxylating)(NADP+): maeB (COSY_0748).

This pathway is Carbon fixation in photosynthetic organisms - Candidatus Vesicomyidisocius calyptogenae.
KEGG pathway vok00710
Class: Metabolism > Energy metabolism
